# RNA processing > pre-RNA splicing > U2-type-intron-specific major spliceosome > U5 small nuclear ribonucleoprotein particle (snRNP) > protein factor (snRNP40/U5-40kDa)

Organism: Lotus japonicus
Source: MapMan bin assignment (MapMan store resource 543)

Genes assigned to this bin (1):
- lotjagi1g1v0646800

Identifier: 16.1.1.4.3
Parent bin: RNA processing > pre-RNA splicing > U2-type-intron-specific major spliceosome > U5 small nuclear ribonucleoprotein particle (snRNP)
